Organism: Papilio xuthus. Proteins placed by automatic annotation (unreviewed entries).

Sub-pathway: (S)-lactate from pyruvate
Step 1 of 1: L-lactate dehydrogenase (EC 1.1.1.27). Genes: RR46_04415 (A0A194PLZ3)
  (S)-lactate + NAD(+) = pyruvate + NADH + H(+) [RHEA:23444]

Pathway: pyruvate fermentation to lactate (fermentation) in Papilio xuthus.
